# Protein biosynthesis > organelle machinery > plastidial ribosome > large ribosomal subunit proteome > component psPSRP6

Organism: Citrus clementina
Source: MapMan bin assignment (PLAZA 5.0)

Genes assigned to this bin (1):
- LOC18041570 (50S ribosomal protein 6, chloroplastic)

Identifier: 17.7.2.1.33
Parent bin: Protein biosynthesis > organelle machinery > plastidial ribosome > large ribosomal subunit proteome
